Organism: Tarenaya hassleriana
Source: MapMan bin assignment (PLAZA 5.0)

Genes assigned to this bin (1):
- THA.LOC104827281

MapMan bin: Lipid metabolism > sphingolipid biosynthesis > glycosylinositol phosphorylceramide (GIPC) biosynthesis > inositol phosphorylceramide glucuronosyltransferase (IPUT1)
Identifier: 5.4.14.2
Parent bin: Lipid metabolism > sphingolipid biosynthesis > glycosylinositol phosphorylceramide (GIPC) biosynthesis
